A KEGG organism pathway
Organism: Momordica charantia (bitter melon) (Eukaryotes > Plants > Eudicots > Cucumber family)
The steps and any description are KEGG's general ones. This genome's genes are matched to them by orthology.

## Reaction sequence 1 (genes listed for only part of it)
1) (S)-2,3-Epoxysqualene <=> Cycloartenol (R03200, EC 5.4.99.8). Catalysed by cycloartenol synthase: 111009148.
2) Cycloartenol => 24-Methylidenecycloartanol. Cycloartenol + S-Adenosyl-L-methionine <=> 24-Methylidenecycloartanol + S-Adenosyl-L-homocysteine (R07481, EC 2.1.1.41). Catalysed by sterol 24-C-methyltransferase: 111020326, 111020366.
3) 24-Methylidenecycloartanol => 3beta-Hydroxy-4beta,14alpha-dimethyl-9beta,19-cyclo-5alpha-ergost-24(24(1))-en-4alpha-carboxylate. 24-Methylidenecycloartanol + 6 Ferrocytochrome b5 + 3 Oxygen + 6 H+ <=> 3beta-Hydroxy-4beta,14alpha-dimethyl-9beta,19-cyclo-5alpha-ergost-24(24(1))-en-4alpha-carboxylate + 6 Ferricytochrome b5 + 4 H2O (R12377, EC 1.14.18.10). Catalysed by plant 4,4-dimethylsterol C-4alpha-methyl-monooxygenase: 111020420.
4) 3beta-Hydroxy-4beta,14alpha-dimethyl-9beta,19-cyclo-5alpha-ergost-24(24(1))-en-4alpha-carboxylate => Cycloeucalenone. 3beta-Hydroxy-4beta,14alpha-dimethyl-9beta,19-cyclo-5alpha-ergost-24(24(1))-en-4alpha-carboxylate + NAD+ <=> Cycloeucalenone + NADH + CO2 + H+ (R12371, EC 1.1.1.418). Catalysed by plant 3beta-hydroxysteroid-4alpha-carboxylate 3-dehydrogenase: 111004984, 111009273.
5) Cycloeucalenone => Cycloeucalenol. Reaction R12399. No gene is listed for this step.
6) Cycloeucalenol <=> Obtusifoliol (R03775, EC 5.5.1.9). Catalysed by cycloeucalenol cycloisomerase: CPI1 (111008866).
7) Obtusifoliol => 4alpha-Methyl-5alpha-ergosta-8,14,24(28)-trien-3beta-ol. Obtusifoliol + 3 [Reduced NADPH---hemoprotein reductase] + 3 Oxygen <=> 4alpha-Methyl-5alpha-ergosta-8,14,24(28)-trien-3beta-ol + Formate + 3 [Oxidized NADPH---hemoprotein reductase] + 4 H2O (R05731, EC 1.14.14.154). Catalysed by sterol 14alpha-demethylase: CYP51G1 (111015169).
8) 4alpha-Methyl-5alpha-ergosta-8,14,24(28)-trien-3beta-ol => 4alpha-Methylfecosterol. 4alpha-Methyl-5alpha-ergosta-8,14,24(28)-trien-3beta-ol + NADPH + H+ <=> 4alpha-Methylfecosterol + NADP+ (R07483, EC 1.3.1.70). Catalysed by Delta14-sterol reductase: FK (111014345).
9) 4alpha-Methylfecosterol <=> 24-Methylenelophenol (R07484, EC 5.3.3.5). Catalysed by cholestenol Delta-isomerase: HYD1 (111024900).
10) 24-Methylenelophenol => 24-Ethylidenelophenol. S-Adenosyl-L-methionine + 24-Methylenelophenol <=> S-Adenosyl-L-homocysteine + 24-Ethylidenelophenol (R05776, EC 2.1.1.143). Catalysed by 24-methylenesterol C-methyltransferase: 111010418.
11) 24-Ethylidenelophenol => 4alpha-Carboxy-stigmasta-7,24(24(1))-dien-3beta-ol. 24-Ethylidenelophenol + 6 Ferrocytochrome b5 + 3 Oxygen + 6 H+ <=> 4alpha-Carboxy-stigmasta-7,24(24(1))-dien-3beta-ol + 6 Ferricytochrome b5 + 4 H2O (R12379, EC 1.14.18.11). Catalysed by plant 4alpha-monomethylsterol monooxygenase: 111024686.
12) 4alpha-Carboxy-stigmasta-7,24(24(1))-dien-3beta-ol => Avenastenone. 4alpha-Carboxy-stigmasta-7,24(24(1))-dien-3beta-ol + NAD+ <=> Avenastenone + NADH + CO2 + H+ (R12376, EC 1.1.1.418). Catalysed by plant 3beta-hydroxysteroid-4alpha-carboxylate 3-dehydrogenase: 111004984, 111009273.
13) Avenastenone => Delta7-Avenasterol. Reaction R12401. No gene is listed for this step.
14) Delta7-Avenasterol => 5-Dehydroavenasterol. Delta7-Avenasterol + 2 Ferrocytochrome b5 + Oxygen + 2 H+ <=> 5-Dehydroavenasterol + 2 Ferricytochrome b5 + 2 H2O (R07486, EC 1.14.19.20). Catalysed by Delta7-sterol 5-desaturase: 111016898.
15) 5-Dehydroavenasterol <=> Isofucosterol (R07487, EC 1.3.1.21). Catalysed by 7-dehydrocholesterol reductase: DWF5 (111016744).
16) Isofucosterol => beta-Sitosterol. Isofucosterol + NADPH + H+ <=> beta-Sitosterol + NADP+ (R07488, EC 1.3.1.-). Catalysed by Delta24-sterol reductase: 111019723, 111020726.
17) From the product of step 9: 24-Methylenelophenol => 3beta-Hydroxyergosta-7,24(24(1))-dien-4alpha-carboxylate. 24-Methylenelophenol + 6 Ferrocytochrome b5 + 3 Oxygen + 6 H+ <=> 3beta-Hydroxyergosta-7,24(24(1))-dien-4alpha-carboxylate + 6 Ferricytochrome b5 + 4 H2O (R12378, EC 1.14.18.11). Catalysed by plant 4alpha-monomethylsterol monooxygenase: 111024686.
18) 3beta-Hydroxyergosta-7,24(24(1))-dien-4alpha-carboxylate => Episterone. 3beta-Hydroxyergosta-7,24(24(1))-dien-4alpha-carboxylate + NAD+ <=> Episterone + NADH + CO2 + H+ (R12375, EC 1.1.1.418). Catalysed by plant 3beta-hydroxysteroid-4alpha-carboxylate 3-dehydrogenase: 111004984, 111009273.
19) Episterone => Episterol. Reaction R12400. No gene is listed for this step.
20) Episterol => 5-Dehydroepisterol. Episterol + 2 Ferrocytochrome b5 + Oxygen + 2 H+ <=> 5-Dehydroepisterol + 2 Ferricytochrome b5 + 2 H2O (R07491, EC 1.14.19.20). Catalysed by Delta7-sterol 5-desaturase: 111016898.
21) 5-Dehydroepisterol <=> 24-Methylenecholesterol (R07492, EC 1.3.1.21). Catalysed by 7-dehydrocholesterol reductase: DWF5.
22) 24-Methylenecholesterol => Campesterol. 24-Methylenecholesterol + NADPH + H+ <=> Campesterol + NADP+ (R07493, EC 1.3.1.-). Catalysed by Delta24-sterol reductase: 111019723, 111020726.

## Reaction sequence 2 (genes listed for only part of it)
1) trans,trans-Farnesyl diphosphate => Presqualene diphosphate. 2 trans,trans-Farnesyl diphosphate <=> Diphosphate + Presqualene diphosphate (R00702, EC 2.5.1.21). Catalysed by farnesyl-diphosphate farnesyltransferase: 111015463.
2) Presqualene diphosphate => Squalene. Presqualene diphosphate + NADPH + H+ <=> Diphosphate + Squalene + NADP+ (R02872, EC 2.5.1.21). Catalysed by farnesyl-diphosphate farnesyltransferase: 111015463.
3) Squalene => (S)-2,3-Epoxysqualene. Squalene + Oxygen + [Reduced NADPH---hemoprotein reductase] <=> (S)-2,3-Epoxysqualene + [Oxidized NADPH---hemoprotein reductase] + H2O (R02874, EC 1.14.14.17). Catalysed by squalene monooxygenase: 111004801, 111010224, 111017664, 111025080.
4) (S)-2,3-Epoxysqualene => Lanosterol. Reaction R03199. No gene is listed for this step.
5) Lanosterol => 4,4-Dimethyl-5alpha-cholesta-8,14,24-trien-3beta-ol. Lanosterol + 3 [Reduced NADPH---hemoprotein reductase] + 3 Oxygen <=> 4,4-Dimethyl-5alpha-cholesta-8,14,24-trien-3beta-ol + Formate + 3 [Oxidized NADPH---hemoprotein reductase] + 4 H2O (R05640, EC 1.14.14.154). Catalysed by sterol 14alpha-demethylase: CYP51G1.
6) 4,4-Dimethyl-5alpha-cholesta-8,14,24-trien-3beta-ol => 14-Demethyllanosterol. 14-Demethyllanosterol + NADP+ <=> 4,4-Dimethyl-5alpha-cholesta-8,14,24-trien-3beta-ol + NADPH + H+ (R05639, EC 1.3.1.70). Catalysed by Delta14-sterol reductase: FK.
7) 14-Demethyllanosterol => 4alpha-Methylzymosterol-4-carboxylate. Reaction R07509. No gene is listed for this step.
8) 4alpha-Methylzymosterol-4-carboxylate => 3-Keto-4-methylzymosterol. Reaction R07494. No gene is listed for this step.
9) 3-Keto-4-methylzymosterol => 4alpha-Methylzymosterol. Reaction R07495. No gene is listed for this step.
10) 4alpha-Methylzymosterol => 4alpha-Carboxy-5alpha-cholesta-8,24-dien-3beta-ol. Reaction R12403. No gene is listed for this step.
11) 4alpha-Carboxy-5alpha-cholesta-8,24-dien-3beta-ol => Zymosterone. Reaction R12404. No gene is listed for this step.
12) Zymosterone => Zymosterol. Reaction R12405. No gene is listed for this step.
13) Zymosterol <=> 5alpha-Cholest-8-en-3beta-ol. Zymosterol + NADPH + H+ <=> 5alpha-Cholest-8-en-3beta-ol + NADP+ (R07498, EC 1.3.1.72). Catalysed by Delta24-sterol reductase: 111019723, 111020726.
14) 5alpha-Cholest-8-en-3beta-ol => Lathosterol. Lathosterol <=> 5alpha-Cholest-8-en-3beta-ol (R03353, EC 5.3.3.5). Catalysed by cholestenol Delta-isomerase: HYD1.
15) Lathosterol => 7-Dehydrocholesterol. Lathosterol + 2 Ferrocytochrome b5 + Oxygen + 2 H+ <=> 7-Dehydrocholesterol + 2 Ferricytochrome b5 + 2 H2O (R07215, EC 1.14.19.20). Catalysed by Delta7-sterol 5-desaturase: 111016898.
16) 7-Dehydrocholesterol => Cholesterol. Cholesterol + NAD+ <=> 7-Dehydrocholesterol + NADH + H+ (R01451, EC 1.3.1.21). Catalysed by 7-dehydrocholesterol reductase: DWF5. Alternatively: Cholesterol + NADP+ <=> 7-Dehydrocholesterol + NADPH + H+ (R01456, EC 1.3.1.21). Catalysed by 7-dehydrocholesterol reductase: DWF5.

## Further reactions
- Zymosterol => Fecosterol. S-Adenosyl-L-methionine + Zymosterol <=> S-Adenosyl-L-homocysteine + Fecosterol (R04427, EC 2.1.1.41). Catalysed by sterol 24-C-methyltransferase: 111020326, 111020366.
- Episterol => 5,7,24(28)-Ergostatrienol. Episterol + 2 Ferrocytochrome b5 + Oxygen + 2 H+ <=> 5,7,24(28)-Ergostatrienol + 2 Ferricytochrome b5 + 2 H2O (R07505). Catalysed by Delta7-sterol 5-desaturase: 111016898.
- 24-Methylenecholesterol => 24-epi-Campesterol. 24-Methylenecholesterol + NADPH + H+ <=> 24-epi-Campesterol + NADP+ (R11096, EC 1.3.1.-). Catalysed by Delta24-sterol reductase: 111019723, 111020726.
- Lanosterol <=> 24,25-Dihydrolanosterol. Lanosterol + NADPH + H+ <=> 24,25-Dihydrolanosterol + NADP+ (R03689, EC 1.3.1.72). Catalysed by Delta24-sterol reductase: 111019723, 111020726.
- Lanosterol => 4,4-Dimethyl-5alpha-cholesta-8,14,24-trien-3beta-ol. Lanosterol + 6 Reduced ferredoxin + 6 H+ + 3 Oxygen <=> 4,4-Dimethyl-5alpha-cholesta-8,14,24-trien-3beta-ol + Formate + 6 Oxidized ferredoxin + 4 H2O (R12323, EC 1.14.15.36). Catalysed by sterol 14alpha-demethylase: CYP51G1.
- 14-Demethyllanosterol <=> 4,4-Dimethyl-5alpha-cholesta-8-en-3beta-ol. 14-Demethyllanosterol + NADPH + H+ <=> 4,4-Dimethyl-5alpha-cholesta-8-en-3beta-ol + NADP+ (R07499, EC 1.3.1.72). Catalysed by Delta24-sterol reductase: 111019723, 111020726.
- Zymosterol <=> 5alpha-Cholesta-7,24-dien-3beta-ol (R04804, EC 5.3.3.5). Catalysed by cholestenol Delta-isomerase: HYD1.
- 7-Dehydrodesmosterol <=> 7-Dehydrocholesterol. 7-Dehydrodesmosterol + NADPH + H+ <=> 7-Dehydrocholesterol + NADP+ (R07507, EC 1.3.1.72). Catalysed by Delta24-sterol reductase: 111019723, 111020726.
- Lathosterol <=> 5alpha-Cholesta-7,24-dien-3beta-ol. Lathosterol + NADP+ <=> 5alpha-Cholesta-7,24-dien-3beta-ol + NADPH + H+ (R05703, EC 1.3.1.72). Catalysed by Delta24-sterol reductase: 111019723, 111020726.
- Cholesterol <=> Desmosterol. Cholesterol + NADP+ <=> Desmosterol + H+ + NADPH (R01457, EC 1.3.1.72). Catalysed by Delta24-sterol reductase: 111019723, 111020726.
- Cholesterol ester => Cholesterol. Cholesterol ester + H2O <=> Cholesterol + Fatty acid (R01462, EC 3.1.1.13). Catalysed by lysosomal acid lipase/cholesteryl ester hydrolase: 111017352, 111017353, 111018074, MPL1 (111021471); TAG lipase / steryl ester hydrolase / phospholipase A2 / LPA acyltransferase: 111021312.

## Compounds on the reference map, across all species
Cholesterol; trans,trans-Farnesyl diphosphate; Squalene; (S)-2,3-Epoxysqualene; 7-Dehydrocholesterol; Lathosterol; Calcidiol; Calcitriol; Ergosterol; Lanosterol; beta-Sitosterol; Campesterol; Desmosterol; Cycloartenol; Obtusifoliol; Cycloeucalenol; Cholesterol ester; Presqualene diphosphate; 5alpha-Cholest-8-en-3beta-ol; Fecosterol; 4alpha-Methylzymosterol; 7-Dehydrodesmosterol; 14-Demethyllanosterol; 24,25-Dihydrolanosterol; Zymosterol; 5alpha-Cholesta-7,24-dien-3beta-ol; Ergosta-5,7,22,24(28)-tetraen-3beta-ol; Vitamin D2; Stigmasterol; Vitamin D3; Secalciferol; Brassicasterol; Isofucosterol; 24-Methylidenecycloartanol; 4,4-Dimethyl-5alpha-cholesta-8,14,24-trien-3beta-ol; 4alpha-Methyl-5alpha-ergosta-8,14,24(28)-trien-3beta-ol; 24-Methylenelophenol; 24-Ethylidenelophenol; 4alpha-Methylfecosterol; Episterol; 5-Dehydroepisterol; 24-Methylenecholesterol; Delta7-Avenasterol; 5-Dehydroavenasterol; 4alpha-Methylzymosterol-4-carboxylate; 3-Keto-4-methylzymosterol; 4,4-Dimethyl-5alpha-cholesta-8-en-3beta-ol; Calcitetrol; 24-epi-Campesterol; 4alpha-Carboxy-5alpha-cholesta-8,24-dien-3beta-ol; 3beta-Hydroxy-4beta,14alpha-dimethyl-9beta,19-cyclo-5alpha-ergost-24(24(1))-en-4alpha-carboxylate; 3beta-Hydroxyergosta-7,24(24(1))-dien-4alpha-carboxylate; 4alpha-Carboxy-stigmasta-7,24(24(1))-dien-3beta-ol; Cycloeucalenone; Episterone; Avenastenone; Zymosterone

The pathway described above: Steroid biosynthesis - Momordica charantia (bitter melon)
KEGG pathway mcha00100
Class: Metabolism > Lipid metabolism

## Modules complete in this genome
- Phytosterol biosynthesis, squalene 2,3-epoxide => campesterol/sitosterol (M00917)

## Related pathways
- Terpenoid backbone biosynthesis; Brassinosteroid biosynthesis
